Purine metabolism - Centruroides sculpturatus (bark scorpion)
KEGG pathway cscu00230
Organism: Centruroides sculpturatus (bark scorpion) (Eukaryotes > Animals > other Arthropods > Chelicerates)
The steps and any description are KEGG's general ones. This genome's genes are matched to them by orthology.
Class: Metabolism > Nucleotide metabolism

De novo purine biosynthesis, PRPP + glutamine => IMP (module M00048, complete in this genome):
1) 5-Phospho-alpha-D-ribose 1-diphosphate + L-Glutamine => 5-Phosphoribosylamine. 5-Phosphoribosylamine + Diphosphate + L-Glutamate <=> L-Glutamine + 5-Phospho-alpha-D-ribose 1-diphosphate + H2O (R01072, EC 2.4.2.14). Catalysed by amidophosphoribosyltransferase: 111642185, 111642205.
2) 5-Phosphoribosylamine => 5'-Phosphoribosylglycinamide. ATP + 5-Phosphoribosylamine + Glycine <=> ADP + Orthophosphate + 5'-Phosphoribosylglycinamide (R04144, EC 6.3.4.13). Catalysed by phosphoribosylamine--glycine ligase / phosphoribosylglycinamide formyltransferase / phosphoribosylformylglycinamidine cyclo-ligase: Gart (111614698).
3) 5'-Phosphoribosylglycinamide => 5'-Phosphoribosyl-N-formylglycinamide. 10-Formyltetrahydrofolate + 5'-Phosphoribosylglycinamide <=> Tetrahydrofolate + 5'-Phosphoribosyl-N-formylglycinamide (R04325, EC 2.1.2.2). Catalysed by phosphoribosylamine--glycine ligase / phosphoribosylglycinamide formyltransferase / phosphoribosylformylglycinamidine cyclo-ligase: Gart.
4) 5'-Phosphoribosyl-N-formylglycinamide => 2-(Formamido)-N1-(5'-phosphoribosyl)acetamidine. ATP + 5'-Phosphoribosyl-N-formylglycinamide + L-Glutamine + H2O <=> ADP + Orthophosphate + 2-(Formamido)-N1-(5'-phosphoribosyl)acetamidine + L-Glutamate (R04463, EC 6.3.5.3). Catalysed by phosphoribosylformylglycinamidine synthase: Pfas (111630381).
5) 2-(Formamido)-N1-(5'-phosphoribosyl)acetamidine => Aminoimidazole ribotide. ATP + 2-(Formamido)-N1-(5'-phosphoribosyl)acetamidine <=> ADP + Orthophosphate + Aminoimidazole ribotide (R04208, EC 6.3.3.1). Catalysed by phosphoribosylamine--glycine ligase / phosphoribosylglycinamide formyltransferase / phosphoribosylformylglycinamidine cyclo-ligase: Gart.
6) Aminoimidazole ribotide => 5-Carboxyamino-1-(5-phospho-D-ribosyl)imidazole. Reaction R07404. No gene is listed for this step.
7) 5-Carboxyamino-1-(5-phospho-D-ribosyl)imidazole <=> 1-(5-Phospho-D-ribosyl)-5-amino-4-imidazolecarboxylate. Reaction R07405. No gene is listed for this step.
* Alternative to steps 6-7: Aminoimidazole ribotide <=> 1-(5-Phospho-D-ribosyl)-5-amino-4-imidazolecarboxylate. 1-(5-Phospho-D-ribosyl)-5-amino-4-imidazolecarboxylate <=> Aminoimidazole ribotide + CO2 (R04209, EC 4.1.1.21). Catalysed by phosphoribosylaminoimidazole carboxylase / phosphoribosylaminoimidazole-succinocarboxamide synthase: Paics (111642214).
8) 1-(5-Phospho-D-ribosyl)-5-amino-4-imidazolecarboxylate <=> 1-(5'-Phosphoribosyl)-5-amino-4-(N-succinocarboxamide)-imidazole. ATP + 1-(5-Phospho-D-ribosyl)-5-amino-4-imidazolecarboxylate + L-Aspartate <=> ADP + Orthophosphate + 1-(5'-Phosphoribosyl)-5-amino-4-(N-succinocarboxamide)-imidazole (R04591, EC 6.3.2.6). Catalysed by phosphoribosylaminoimidazole carboxylase / phosphoribosylaminoimidazole-succinocarboxamide synthase: Paics.
9) 1-(5'-Phosphoribosyl)-5-amino-4-(N-succinocarboxamide)-imidazole <=> 1-(5'-Phosphoribosyl)-5-amino-4-imidazolecarboxamide. 1-(5'-Phosphoribosyl)-5-amino-4-(N-succinocarboxamide)-imidazole <=> Fumarate + 1-(5'-Phosphoribosyl)-5-amino-4-imidazolecarboxamide (R04559, EC 4.3.2.2). Catalysed by adenylosuccinate lyase: 111618830, Adsl (111632597).
10) 1-(5'-Phosphoribosyl)-5-amino-4-imidazolecarboxamide => 1-(5'-Phosphoribosyl)-5-formamido-4-imidazolecarboxamide. 10-Formyltetrahydrofolate + 1-(5'-Phosphoribosyl)-5-amino-4-imidazolecarboxamide <=> Tetrahydrofolate + 1-(5'-Phosphoribosyl)-5-formamido-4-imidazolecarboxamide (R04560, EC 2.1.2.3). Catalysed by phosphoribosylaminoimidazolecarboxamide formyltransferase / IMP cyclohydrolase: 111630886.
11) 1-(5'-Phosphoribosyl)-5-formamido-4-imidazolecarboxamide <=> IMP. IMP + H2O <=> 1-(5'-Phosphoribosyl)-5-formamido-4-imidazolecarboxamide (R01127, EC 3.5.4.10). Catalysed by phosphoribosylaminoimidazolecarboxamide formyltransferase / IMP cyclohydrolase: 111630886.

Adenine ribonucleotide biosynthesis, IMP => ADP,ATP (module M00049, complete in this genome):
1) IMP => N6-(1,2-Dicarboxyethyl)-AMP. GTP + IMP + L-Aspartate <=> GDP + Orthophosphate + N6-(1,2-Dicarboxyethyl)-AMP (R01135, EC 6.3.4.4). Catalysed by adenylosuccinate synthase: Adss (111623079).
2) N6-(1,2-Dicarboxyethyl)-AMP => AMP. N6-(1,2-Dicarboxyethyl)-AMP <=> Fumarate + AMP (R01083, EC 4.3.2.2). Catalysed by adenylosuccinate lyase: 111618830, Adsl.
3) AMP <=> ADP. ATP + AMP <=> 2 ADP (R00127, EC 2.7.4.3). Catalysed by adenylate kinase: 111618358, 111618366, 111621970, Ak2 (111636805), 111636806, 111636809; adenylate kinase: Ak6 (111620328). Alternatively: Nucleoside triphosphate + AMP <=> NDP + ADP (R00333, EC 2.7.4.10). Catalysed by nucleoside-triphosphate--adenylate kinase: Ak3 (111632706).
4) ADP <=> ATP. ATP + NDP <=> ADP + Nucleoside triphosphate (R00331, EC 2.7.4.6). Catalysed by nucleoside-diphosphate kinase: awd (111621065), 111621711, nmdyn-D7 (111636087).

Guanine ribonucleotide biosynthesis, IMP => GDP,GTP (module M00050, complete in this genome):
1) IMP => Xanthosine 5'-phosphate. IMP + NAD+ + H2O <=> Xanthosine 5'-phosphate + NADH + H+ (R01130, EC 1.1.1.205). Catalysed by IMP dehydrogenase: 111615680, 111622535.
2) Xanthosine 5'-phosphate => GMP. ATP + Xanthosine 5'-phosphate + Ammonia <=> AMP + Diphosphate + GMP (R01230, EC 6.3.5.2). Catalysed by GMP synthase (glutamine-hydrolysing): bur (111636178). Alternatively: ATP + Xanthosine 5'-phosphate + L-Glutamine + H2O <=> AMP + Diphosphate + GMP + L-Glutamate (R01231, EC 6.3.5.2). Catalysed by GMP synthase (glutamine-hydrolysing): bur.
3) GMP <=> GDP. ATP + GMP <=> ADP + GDP (R00332, EC 2.7.4.8). Catalysed by guanylate kinase: 111627200, 111636787.
4) GDP <=> GTP. ATP + GDP <=> ADP + GTP (R00330, EC 2.7.4.6). Catalysed by nucleoside-diphosphate kinase: awd, 111621711, nmdyn-D7.

Deoxyribonucleotide biosynthesis, ADP/GDP/CDP/UDP => dATP/dGTP/dCTP/dUTP (module M00053, complete in this genome):
1) ADP => dADP. dADP + Thioredoxin disulfide + H2O <=> Thioredoxin + ADP (R02017, EC 1.17.4.1). Catalysed by ribonucleoside-diphosphate reductase subunit M1: 111623540, 111639177; ribonucleoside-diphosphate reductase subunit M2: RnrS (111631820).
2) dADP <=> dATP. ATP + dADP <=> ADP + dATP (R01137, EC 2.7.4.6). Catalysed by nucleoside-diphosphate kinase: awd, 111621711, nmdyn-D7.
3) New starting compound: GDP => dGDP. dGDP + Thioredoxin disulfide + H2O <=> GDP + Thioredoxin (R02019, EC 1.17.4.1). Catalysed by ribonucleoside-diphosphate reductase subunit M1: 111623540, 111639177; ribonucleoside-diphosphate reductase subunit M2: RnrS.
4) dGDP <=> dGTP. ATP + dGDP <=> ADP + dGTP (R01857, EC 2.7.4.6). Catalysed by nucleoside-diphosphate kinase: awd, 111621711, nmdyn-D7.
5) New starting compound: CDP => dCDP. dCDP + Thioredoxin disulfide + H2O <=> Thioredoxin + CDP (R02024, EC 1.17.4.1). Catalysed by ribonucleoside-diphosphate reductase subunit M1: 111623540, 111639177; ribonucleoside-diphosphate reductase subunit M2: RnrS.
6) dCDP => dCTP. ATP + dCDP <=> ADP + dCTP (R02326, EC 2.7.4.6). Catalysed by nucleoside-diphosphate kinase: awd, 111621711, nmdyn-D7.
7) New starting compound: UDP => dUDP. dUDP + Thioredoxin disulfide + H2O <=> Thioredoxin + UDP (R02018, EC 1.17.4.1). Catalysed by ribonucleoside-diphosphate reductase subunit M1: 111623540, 111639177; ribonucleoside-diphosphate reductase subunit M2: RnrS.
8) dUDP => dUTP. ATP + dUDP <=> ADP + dUTP (R02331, EC 2.7.4.6). Catalysed by nucleoside-diphosphate kinase: awd, 111621711, nmdyn-D7.

Adenine ribonucleotide degradation, AMP => Urate (module M00958, partly present):
1) AMP => IMP. AMP + H2O <=> IMP + Ammonia (R00181, EC 3.5.4.6). Catalysed by AMP deaminase: 111628338.
2) IMP => Inosine. IMP + H2O <=> Inosine + Orthophosphate (R01126, EC 3.1.3.5). Catalysed by 5'-nucleotidase: Nt5b (111622516), 111624670, 111626654; 5'-nucleotidase: 111632912, 111636044.
3) From the substrate of step 1: AMP => Adenosine. AMP + H2O <=> Adenosine + Orthophosphate (R00183, EC 3.1.3.5). Catalysed by 5'-nucleotidase: Nt5b, 111624670, 111626654; 5'-nucleotidase: 111632912, 111636044.
4) Adenosine => Inosine. Adenosine + H2O <=> Inosine + Ammonia (R01560, EC 3.5.4.4). Catalysed by adenosine deaminase: 111635095.
5) Inosine <=> Hypoxanthine. Inosine + Orthophosphate <=> Hypoxanthine + alpha-D-Ribose 1-phosphate (R01863, EC 2.4.2.1). Catalysed by purine-nucleoside phosphorylase: 111615656.
6) Hypoxanthine => Xanthine. Reaction R01768 or R01769. No gene is listed for this step.
7) Xanthine => Urate. Reaction R02103 or R02107. No gene is listed for this step.

Guanine ribonucleotide degradation, GMP => Urate (module M00959, partly present):
1) GMP => Guanosine. GMP + H2O <=> Guanosine + Orthophosphate (R01227, EC 3.1.3.5). Catalysed by 5'-nucleotidase: Nt5b, 111624670, 111626654; 5'-nucleotidase: 111632912, 111636044.
2) Guanosine <=> Guanine. Guanosine + Orthophosphate <=> Guanine + alpha-D-Ribose 1-phosphate (R02147, EC 2.4.2.1). Catalysed by purine-nucleoside phosphorylase: 111615656.
3) Guanine => Xanthine. Reaction R01676. No gene is listed for this step.
4) Xanthine => Urate. Reaction R02103 or R02107. No gene is listed for this step.

Further reactions:
* D-Ribose 5-phosphate => 5-Phospho-alpha-D-ribose 1-diphosphate. ATP + D-Ribose 5-phosphate <=> AMP + 5-Phospho-alpha-D-ribose 1-diphosphate (R01049, EC 2.7.6.1). Catalysed by ribose-phosphate pyrophosphokinase: 111619313, Prps (111622459).
* 1-(5'-Phosphoribosyl)-5-amino-4-imidazolecarboxamide <=> 5-Amino-4-imidazolecarboxyamide. 1-(5'-Phosphoribosyl)-5-amino-4-imidazolecarboxamide + Diphosphate <=> 5-Amino-4-imidazolecarboxyamide + 5-Phospho-alpha-D-ribose 1-diphosphate (R04378, EC 2.4.2.7). Catalysed by adenine phosphoribosyltransferase: 111637530.
* Hypoxanthine => IMP. IMP + Diphosphate <=> Hypoxanthine + 5-Phospho-alpha-D-ribose 1-diphosphate (R01132, EC 2.4.2.8). Catalysed by hypoxanthine phosphoribosyltransferase: 111619438, 111642177.
* Adenine <=> Deoxyadenosine. Deoxyadenosine + Orthophosphate <=> Adenine + 2-Deoxy-D-ribose 1-phosphate (R02557, EC 2.4.2.1). Catalysed by purine-nucleoside phosphorylase: 111615656.
* dAMP <=> dADP. ATP + dAMP <=> ADP + dADP (R01547, EC 2.7.4.3). Catalysed by adenylate kinase: 111618358, 111618366, 111621970, Ak2, 111636806, 111636809; adenylate kinase: Ak6.
* dAMP <=> Deoxyadenosine. dAMP + H2O <=> Deoxyadenosine + Orthophosphate (R02088, EC 3.1.3.5, 3.1.3.89). Catalysed by 5'-nucleotidase: Nt5b, 111624670, 111626654; 5'-deoxynucleotidase: 111619007; 5'-nucleotidase: 111632912, 111636044.
* Deoxyadenosine => Deoxyinosine. Deoxyadenosine + H2O <=> Deoxyinosine + Ammonia (R02556, EC 3.5.4.4). Catalysed by adenosine deaminase: 111635095.
* Deoxyinosine <=> Hypoxanthine. Deoxyinosine + Orthophosphate <=> Hypoxanthine + 2-Deoxy-D-ribose 1-phosphate (R02748, EC 2.4.2.1). Catalysed by purine-nucleoside phosphorylase: 111615656.
* AMP <=> Adenine. AMP + Diphosphate <=> Adenine + 5-Phospho-alpha-D-ribose 1-diphosphate (R00190, EC 2.4.2.7). Catalysed by adenine phosphoribosyltransferase: 111637530.
* Adenosine <=> AMP. ATP + Adenosine <=> ADP + AMP (R00185, EC 2.7.1.20). Catalysed by adenosine kinase: Adk2 (111632972).
* Adenosine <=> Adenine. Adenosine + Orthophosphate <=> Adenine + alpha-D-Ribose 1-phosphate (R01561, EC 2.4.2.1). Catalysed by purine-nucleoside phosphorylase: 111615656.
* Xanthine => Xanthosine 5'-phosphate. Xanthosine 5'-phosphate + Diphosphate <=> Xanthine + 5-Phospho-alpha-D-ribose 1-diphosphate (R02142, EC 2.4.2.8). Catalysed by hypoxanthine phosphoribosyltransferase: 111619438, 111642177.
* Xanthosine 5'-phosphate => Xanthosine. Xanthosine 5'-phosphate + H2O <=> Xanthosine + Orthophosphate (R02719, EC 3.1.3.5). Catalysed by 5'-nucleotidase: Nt5b, 111624670, 111626654; 5'-nucleotidase: 111632912, 111636044.
* Xanthosine <=> Xanthine. Xanthosine + Orthophosphate <=> Xanthine + alpha-D-Ribose 1-phosphate (R02297, EC 2.4.2.1). Catalysed by purine-nucleoside phosphorylase: 111615656.
* Urea => HCO3- + Ammonia. Urea + 2 H2O <=> HCO3- + 2 Ammonia (R13420, EC 3.5.1.5). Catalysed by urease: 111626062.
* P1,P4-Bis(5'-adenosyl)tetraphosphate => ATP. P1,P4-Bis(5'-adenosyl)tetraphosphate + H2O <=> ATP + AMP (R00184, EC 3.6.1.17). Catalysed by bis(5'-nucleosidyl)-tetraphosphatase: 111616147, 111622491.
* ATP => ADP. ATP + H2O <=> ADP + Orthophosphate (R00086, EC 3.6.1.15). Catalysed by nucleoside-triphosphatase: 111631535.
* ATP => AMP. ATP + H2O <=> AMP + Diphosphate (R00087, EC 3.6.1.9). Catalysed by ectonucleotide pyrophosphatase/phosphodiesterase family member 1/3: 111620566, 111635281.
* ATP => 3',5'-Cyclic AMP. ATP <=> 3',5'-Cyclic AMP + Diphosphate (R00089, EC 4.6.1.1). Catalysed by adenylate cyclase: 111625366, 111625367; adenylate cyclase 1: 111626639; adenylate cyclase 2: Adcy2 (111623407), 111638684; adenylate cyclase 3: 111621814; adenylate cyclase 5: 111624573; adenylate cyclase 9: Ac13E (111635808).
* 3',5'-Cyclic AMP => AMP. 3',5'-Cyclic AMP + H2O <=> AMP (R00191, EC 3.1.4.17, 3.1.4.53). Catalysed by cAMP-specific phosphodiesterase 4: 111621663, 111632923; dual 3',5'-cyclic-AMP and -GMP phosphodiesterase 11: 111633031, 111634019, 111637515; calcium/calmodulin-dependent 3',5'-cyclic nucleotide phosphodiesterase: 111625270; cGMP-dependent 3',5'-cyclic phosphodiesterase: 111630220, 111635463; high affinity cAMP-specific and IBMX-insensitive 3',5'-cyclic phosphodiesterase 8: 111640203; cAMP and cAMP-inhibited cGMP 3',5'-cyclic phosphodiesterase 10: 111618235, 111620808, 111634268, 111635195; cGMP-inhibited 3',5'-cyclic phosphodiesterase A: 111628147.
* GMP => IMP. IMP + Ammonia + NADP+ <=> GMP + NADPH + H+ (R01134, EC 1.7.1.7). Catalysed by GMP reductase: 111637199.
* Guanine => GMP. GMP + Diphosphate <=> Guanine + 5-Phospho-alpha-D-ribose 1-diphosphate (R01229, EC 2.4.2.8). Catalysed by hypoxanthine phosphoribosyltransferase: 111619438, 111642177.
* GDP => GMP. GDP + H2O <=> GMP + Orthophosphate (R00328, EC 3.6.1.6). Catalysed by ectonucleoside triphosphate diphosphohydrolase 5/6: 111623391; soluble calcium-activated nucleotidase 1: 111631433; ectonucleoside triphosphate diphosphohydrolase 4: 111620477.
* dGTP => dGMP. dGTP + H2O <=> dGMP + Diphosphate (R01855, EC 3.6.1.-). Catalysed by XTP/dITP diphosphohydrolase: 111617751.
* dGMP <=> Deoxyguanosine. dGMP + H2O <=> Deoxyguanosine + Orthophosphate (R01968, EC 3.1.3.5, 3.1.3.89). Catalysed by 5'-nucleotidase: Nt5b, 111624670, 111626654; 5'-deoxynucleotidase: 111619007; 5'-nucleotidase: 111632912, 111636044.
* dGMP <=> dGDP. ATP + dGMP <=> ADP + dGDP (R02090, EC 2.7.4.8). Catalysed by guanylate kinase: 111627200, 111636787.
* N6-Succino-2-amino-2'-deoxyadenylate => dZMP. N6-Succino-2-amino-2'-deoxyadenylate <=> dZMP + Fumarate (R12851, EC 4.3.2.2). Catalysed by adenylosuccinate lyase: 111618830, Adsl.
* dZMP => dZDP. dZMP + ATP <=> dZDP + ADP (R12852, EC 2.7.4.8). Catalysed by guanylate kinase: 111627200, 111636787.
* dZDP => dZTP. dZDP + ATP <=> dZTP + ADP (R12853, EC 2.7.4.6). Catalysed by nucleoside-diphosphate kinase: awd, 111621711, nmdyn-D7.
* Deoxyguanosine <=> Guanine. Deoxyguanosine + Orthophosphate <=> Guanine + 2-Deoxy-D-ribose 1-phosphate (R01969, EC 2.4.2.1). Catalysed by purine-nucleoside phosphorylase: 111615656.
* GTP => GMP. GTP + H2O <=> GMP + Diphosphate (R00426, EC 3.6.1.9). Catalysed by ectonucleotide pyrophosphatase/phosphodiesterase family member 1/3: 111620566, 111635281.
* Guanosine 3'-diphosphate 5'-triphosphate <=> Guanosine 3',5'-bis(diphosphate). Guanosine 3'-diphosphate 5'-triphosphate + H2O <=> Guanosine 3',5'-bis(diphosphate) + Orthophosphate (R03409, EC 3.6.1.11). Catalysed by exopolyphosphatase: 111625080.
* Guanosine 3',5'-bis(diphosphate) <=> GDP. Guanosine 3',5'-bis(diphosphate) + H2O <=> GDP + Diphosphate (R00336, EC 3.1.7.2). Catalysed by guanosine-3',5'-bis(diphosphate) 3'-pyrophosphohydrolase: Mesh1 (111622921).
* GTP => 3',5'-Cyclic GMP. GTP <=> 3',5'-Cyclic GMP + Diphosphate (R00434, EC 4.6.1.1, 4.6.1.2). Catalysed by adenylate cyclase: 111625366, 111625367; guanylate cyclase, other: 111613966, 111622482, 111623096, 111623097, 111626633, 111628203, 111628206, 111628210, 111630033, 111638378; adenylate cyclase 1: 111626639; adenylate cyclase 2: Adcy2, 111638684; adenylate cyclase 3: 111621814; adenylate cyclase 5: 111624573; adenylate cyclase 9: Ac13E; guanylate cyclase soluble subunit alpha: 111618583, 111627521, 111629945, 111631903, 111635694, 111636564; guanylate cyclase soluble subunit beta: Gycbeta100B (111617914); guanylate cyclase 2F: 111626073; atrial natriuretic peptide receptor 1: 111621680, 111621704.
* 3',5'-Cyclic GMP => GMP. 3',5'-Cyclic GMP + H2O <=> GMP (R01234, EC 3.1.4.17, 3.1.4.35). Catalysed by dual 3',5'-cyclic-AMP and -GMP phosphodiesterase 11: 111633031, 111634019, 111637515; calcium/calmodulin-dependent 3',5'-cyclic nucleotide phosphodiesterase: 111625270; retinal rod rhodopsin-sensitive cGMP 3',5'-cyclic phosphodiesterase subunit delta: PrBP (111626065); cGMP-specific 3',5'-cyclic phosphodiesterase, invertebrate: 111626964, 111626972; cGMP-dependent 3',5'-cyclic phosphodiesterase: 111630220, 111635463; cAMP and cAMP-inhibited cGMP 3',5'-cyclic phosphodiesterase 10: 111618235, 111620808, 111634268, 111635195; cGMP-inhibited 3',5'-cyclic phosphodiesterase A: 111628147.
* GTP => P1,P4-Bis(5'-guanosyl) tetraphosphate. P1,P4-Bis(5'-guanosyl) tetraphosphate + H2O <=> GTP + GMP (R01232, EC 3.6.1.17). Catalysed by bis(5'-nucleosidyl)-tetraphosphatase: 111616147, 111622491.
* P1,P3-Bis(5'-adenosyl) triphosphate => ADP. P1,P3-Bis(5'-adenosyl) triphosphate + H2O <=> ADP + AMP (R00187, EC 3.6.1.29). Catalysed by ectonucleotide pyrophosphatase/phosphodiesterase family member 4: 111626911.
* IDP <=> ITP. ATP + IDP <=> ADP + ITP (R00722, EC 2.7.4.6). Catalysed by nucleoside-diphosphate kinase: awd, 111621711, nmdyn-D7.
* ITP => IMP. ITP + H2O <=> IMP + Diphosphate (R00720, EC 3.6.1.66). Catalysed by XTP/dITP diphosphohydrolase: 111617751.
* IDP => IMP. IDP + H2O <=> IMP + Orthophosphate (R00961, EC 3.6.1.6, 3.6.1.64). Catalysed by ectonucleoside triphosphate diphosphohydrolase 5/6: 111623391; soluble calcium-activated nucleotidase 1: 111631433; ectonucleoside triphosphate diphosphohydrolase 4: 111620477; U8 snoRNA-decapping enzyme: 111626039, 111626044.
* ADP-ribose => D-Ribose 5-phosphate. ADP-ribose + H2O <=> AMP + D-Ribose 5-phosphate (R01054, EC 3.6.1.13, 3.6.1.53). Catalysed by manganese-dependent ADP-ribose/CDP-alcohol diphosphatase: 111636117; ADP-ribose diphosphatase / 8-oxo-dGDP phosphatase / ADP-D-ribose pyrophosphorylase: 111621324; ADP-ribose diphosphatase: 111642350.
* alpha-D-Ribose 1-phosphate <=> D-Ribose 5-phosphate (R01057, EC 5.4.2.2, 5.4.2.7). Catalysed by phosphoglucomutase: Pgm1 (111626556); phosphoglucomutase / phosphopentomutase: Pgm2a (111632321).
* P1,P4-Bis(5'-xanthosyl) tetraphosphate => XTP. P1,P4-Bis(5'-xanthosyl) tetraphosphate + H2O <=> XTP + Xanthosine 5'-phosphate (R02805, EC 3.6.1.17). Catalysed by bis(5'-nucleosidyl)-tetraphosphatase: 111616147, 111622491.
* XTP => Xanthosine 5'-phosphate. XTP + H2O <=> Xanthosine 5'-phosphate + Diphosphate (R02720, EC 3.6.1.66). Catalysed by XTP/dITP diphosphohydrolase: 111617751.
* dIDP <=> dITP. ATP + dIDP <=> ADP + dITP (R03530, EC 2.7.4.6). Catalysed by nucleoside-diphosphate kinase: awd, 111621711, nmdyn-D7.
* dITP => 2'-Deoxyinosine 5'-phosphate. dITP + H2O <=> 2'-Deoxyinosine 5'-phosphate + Diphosphate (R03531, EC 3.6.1.66). Catalysed by XTP/dITP diphosphohydrolase: 111617751.
* dIDP => 2'-Deoxyinosine 5'-phosphate. dIDP + H2O <=> 2'-Deoxyinosine 5'-phosphate + Orthophosphate (R10235, EC 3.6.1.64). Catalysed by U8 snoRNA-decapping enzyme: 111626039, 111626044.
* Sulfate => Adenylyl sulfate. ATP + Sulfate <=> Diphosphate + Adenylyl sulfate (R00529, EC 2.7.7.4). Catalysed by 3'-phosphoadenosine 5'-phosphosulfate synthase: 111632890, Papss (111632898), 111640472.
* Adenylyl sulfate => 3'-Phosphoadenylyl sulfate. ATP + Adenylyl sulfate <=> ADP + 3'-Phosphoadenylyl sulfate (R00509, EC 2.7.1.25). Catalysed by 3'-phosphoadenosine 5'-phosphosulfate synthase: 111632890, Papss, 111640472.

Modules complete in this genome:
* De novo purine biosynthesis, PRPP + glutamine => IMP (M00048)
* Adenine ribonucleotide biosynthesis, IMP => ADP,ATP (M00049)
* Guanine ribonucleotide biosynthesis, IMP => GDP,GTP (M00050)
* Deoxyribonucleotide biosynthesis, ADP/GDP/CDP/UDP => dATP/dGTP/dCTP/dUTP (M00053)
* PRPP biosynthesis, ribose-5P => PRPP (M00005)
